KDO(2)-lipid A biosynthesis in Oceanibacterium hippocampi

Class: Glycolipid biosynthesis. Proteins placed by automatic annotation (unreviewed entries).

Other members. Genes: acpP_1 (OCH7691_02084, A0A1Y5SVY3)
